# Amino acid metabolism > biosynthesis > pyruvate family > alanine

Organism: Musa acuminata
Source: MapMan bin assignment (PLAZA 5.0)

Amino acid metabolism > biosynthesis > pyruvate family > alanine > alanine aminotransferase (3):
Ma02_g09230, Ma10_g18670, Ma11_g08770

Identifier: 4.1.3.1
Parent bin: Amino acid metabolism > biosynthesis > pyruvate family
Child terms with annotated genes: Amino acid metabolism > biosynthesis > pyruvate family > alanine > alanine aminotransferase (3)
